# Fructose and mannose metabolism - Thermosulfidibacter takaii
KEGG pathway ttk00051
Organism: Thermosulfidibacter takaii (Prokaryotes > Bacteria > Thermosulfidibacterota > Thermosulfidibacter)
Derived from the reference map by orthology, which does not show that the pathway is active here.
Class: Metabolism > Carbohydrate metabolism

[GDP-Man biosynthesis, Fru-6P => GDP-Man (module M01000, complete in this genome)]
1) D-Fructose 6-phosphate <=> D-Mannose 6-phosphate. D-Mannose 6-phosphate <=> D-Fructose 6-phosphate (R00772, EC 5.3.1.8). Catalysed by mannose-1-phosphate guanylyltransferase / mannose-6-phosphate isomerase: TST_1741.
2) D-Mannose 6-phosphate <=> D-Mannose 1-phosphate (R01818, EC 5.4.2.8). Catalysed by mannose-1-phosphate guanylyltransferase / phosphomannomutase: gmpP (TST_1210).
3) D-Mannose 1-phosphate => GDP-mannose. GTP + D-Mannose 1-phosphate <=> Diphosphate + GDP-mannose (R00885, EC 2.7.7.13). Catalysed by mannose-1-phosphate guanylyltransferase: TST_0256; mannose-1-phosphate guanylyltransferase / mannose-6-phosphate isomerase: TST_1741; mannose-1-phosphate guanylyltransferase / phosphomannomutase: gmpP.

[Further reactions]
* D-Fructose 6-phosphate => D-Fructose 1,6-bisphosphate. ATP + D-Fructose 6-phosphate <=> ADP + D-Fructose 1,6-bisphosphate (R00756, EC 2.7.1.11). Catalysed by 6-phosphofructokinase 2: fruK (TST_0592).
* D-Fructose 1,6-bisphosphate => D-Fructose 6-phosphate. D-Fructose 1,6-bisphosphate + H2O <=> D-Fructose 6-phosphate + Orthophosphate (R00762, EC 3.1.3.11). Catalysed by fructose 1,6-bisphosphate aldolase/phosphatase: TST_0475.
* D-Fructose 1,6-bisphosphate <=> D-Glyceraldehyde 3-phosphate. D-Fructose 1,6-bisphosphate <=> Glycerone phosphate + D-Glyceraldehyde 3-phosphate (R01068, EC 4.1.2.13). Catalysed by fructose 1,6-bisphosphate aldolase/phosphatase: TST_0475; fructose-bisphosphate aldolase, class I: TST_0764; fructose-bisphosphate aldolase / 2-amino-3,7-dideoxy-D-threo-hept-6-ulosonate synthase: TST_1080.
* D-Glyceraldehyde 3-phosphate <=> Glycerone phosphate (R01015, EC 5.3.1.1). Catalysed by triosephosphate isomerase (TIM): tpiA (TST_0895).
* D-Fructose 1-phosphate <=> Glycerone phosphate + D-Glyceraldehyde (R02568, EC 4.1.2.13). Catalysed by fructose 1,6-bisphosphate aldolase/phosphatase: TST_0475; fructose-bisphosphate aldolase, class I: TST_0764; fructose-bisphosphate aldolase / 2-amino-3,7-dideoxy-D-threo-hept-6-ulosonate synthase: TST_1080.
* D-Sorbitol <=> D-Fructose. D-Sorbitol + NAD+ <=> D-Fructose + NADH + H+ (R00875, EC 1.1.1.14). Catalysed by L-iditol 2-dehydrogenase: gutB (TST_0590).
* L-Fuculose 1-phosphate => (S)-Lactaldehyde + Glycerone phosphate. L-Fuculose 1-phosphate <=> Glycerone phosphate + (S)-Lactaldehyde (R02262, EC 4.1.2.17). Catalysed by L-fuculose-phosphate aldolase: fucA (TST_1681).
* D-Allose 6-phosphate <=> D-Allulose 6-phosphate (R09030, EC 5.3.1.6). Catalysed by ribose 5-phosphate isomerase B: rpiB (TST_0528).

[Modules complete in this genome]
* GDP-Man biosynthesis, Fru-6P => GDP-Man (M01000)
